Tricarboxylic acid cycle in Fundulus heteroclitus

Class: Carbohydrate metabolism. Proteins placed by automatic annotation (unreviewed entries).

Sub-pathway: isocitrate from oxaloacetate
Step 2 of 2: aconitate hydratase (EC 4.2.1.3). Genes: ENSFHEG00000012709.1 (A0A146Y0C9), ENSFHEG00000020556.1 (A0A3Q2PZ28)
  citrate = D-threo-isocitrate [RHEA:10336]

Sub-pathway: succinate from succinyl-CoA (ligase route)
Step 1 of 1: succinate--CoA ligase (ADP-forming) (EC 6.2.1.5). Genes: SUCLA2 (A0A3Q2Q531)
  succinate + ATP + CoA = succinyl-CoA + ADP + phosphate [RHEA:17661]
Step 1 of 1: succinate--CoA ligase (ADP-forming) (EC 6.2.1.5); succinate--CoA ligase (GDP-forming) (EC 6.2.1.4). Genes: SUCLG1 (A0A146VEF5)
  succinate + ATP + CoA = succinyl-CoA + ADP + phosphate [RHEA:17661]
  GTP + succinate + CoA = succinyl-CoA + GDP + phosphate [RHEA:22120]
Step 1 of 1: succinate--CoA ligase (GDP-forming) (EC 6.2.1.4). Genes: SUCLG2 (A0A3Q2NXI5)
  GTP + succinate + CoA = succinyl-CoA + GDP + phosphate [RHEA:22120]

Sub-pathway: fumarate from succinate (eukaryal route)
Step 1 of 1: succinate dehydrogenase (EC 1.3.5.1). Genes: ENSFHEG00000004758.1 (A0A3Q2NWP3)
  a quinone + succinate = fumarate + a quinol [RHEA:40523]
  (R)-malate + a quinone = enol-oxaloacetate + a quinol [RHEA:79827]
  (S)-malate + a quinone = enol-oxaloacetate + a quinol [RHEA:79831]
Step 1 of 1: succinate dehydrogenase (EC 1.3.5.1). Genes: ENSFHEG00000002402.1 (A0A3Q2Q7F4)
  a quinone + succinate = fumarate + a quinol [RHEA:40523]
  (R)-malate + a quinone = enol-oxaloacetate + a quinol [RHEA:79827]
  (S)-malate + a quinone = enol-oxaloacetate + a quinol [RHEA:79831]
  a ubiquinone + succinate = a ubiquinol + fumarate [RHEA:13713]
Step 1 of 1: succinate dehydrogenase (EC 1.3.5.1). Genes: ENSFHEG00000012444.1 (A0A3Q2PFW0)
  a quinone + succinate = fumarate + a quinol [RHEA:40523]
  (S)-malate + a quinone = enol-oxaloacetate + a quinol [RHEA:79831]
  (R)-malate + a quinone = enol-oxaloacetate + a quinol [RHEA:79827]
Step 1 of 1: succinate dehydrogenase (EC 1.3.5.1). Genes: ENSFHEG00000002402.1 (A0A3Q2TYU4)
  a quinone + succinate = fumarate + a quinol [RHEA:40523]
  (S)-malate + a quinone = enol-oxaloacetate + a quinol [RHEA:79831]
  (R)-malate + a quinone = enol-oxaloacetate + a quinol [RHEA:79827]
  a ubiquinone + succinate = a ubiquinol + fumarate [RHEA:13713]

Sub-pathway: (S)-malate from fumarate
Step 1 of 1: fumarate hydratase (EC 4.2.1.2). Genes: FH (A0A3Q2NVG3)
  (S)-malate = fumarate + H2O [RHEA:12460]
